Glycerolipid metabolism - Micromys minutus (European harvest mouse)
KEGG pathway mmiu00561
Organism: Micromys minutus (European harvest mouse)
Projected from a reference pathway through KEGG orthologs, so not all of it need apply to this organism.
Only part of this genome's gene assignments is listed here.
Class: Metabolism > Lipid metabolism

## Acylglycerol degradation (module M00098, complete in this genome)
Step 1: Triacylglycerol => 1,2-Diacyl-sn-glycerol. Triacylglycerol + H2O <=> 1,2-Diacyl-sn-glycerol + Fatty acid (R02250, EC 3.1.1.3). Catalysed by patatin-like phospholipase domain-containing protein 3: PNPLA3 (308437735); patatin-like phospholipase domain-containing protein 2: PNPLA2 (308417096); endothelial lipase: LIPG (308423564).
Step 2: 1,2-Diacyl-sn-glycerol => 1-Acylglycerol. 1,2-Diacyl-sn-glycerol + H2O <=> 1-Acylglycerol + Fatty acid (R02687, EC 3.1.1.3). Catalysed by patatin-like phospholipase domain-containing protein 3: PNPLA3; patatin-like phospholipase domain-containing protein 2: PNPLA2; endothelial lipase: LIPG.
Step 3: 1-Acylglycerol => Glycerol. 1-Acylglycerol + H2O <=> Glycerol + Fatty acid (R01351, EC 3.1.1.23). Catalysed by abhydrolase domain-containing protein 16A: ABHD16A (308436668).

## Triacylglycerol biosynthesis (module M00089, partly present)
Step 1: sn-Glycerol 3-phosphate => 1-Acyl-sn-glycerol 3-phosphate. Reaction R00851.
Step 2: 1-Acyl-sn-glycerol 3-phosphate => Phosphatidate. Phosphatidate + CoA <=> 1-Acyl-sn-glycerol 3-phosphate + Acyl-CoA (R02241, EC 2.3.1.51). Catalysed by lysocardiolipin and lysophospholipid acyltransferase: LCLAT1 (308425584); lysophosphatidic acid acyltransferase / lysophosphatidylinositol acyltransferase: AGPAT3 (308436821), AGPAT4 (308439730).
Step 3: Phosphatidate => 1,2-Diacyl-sn-glycerol. Phosphatidate + H2O <=> 1,2-Diacyl-sn-glycerol + Orthophosphate (R02239, EC 3.1.3.4). Catalysed by phospholipid phosphatase: PLPP3 (308423816), PLPP1 (308433608), PLPP2 (308434642); phosphatidate phosphatase LPIN: LPIN3 (308427516), LPIN2 (308435469), LPIN1 (308437935).
Step 4: 1,2-Diacyl-sn-glycerol => Triacylglycerol. Reaction R02251.

## Further reactions
* 1-Acylglycerol => 1,2-Diacyl-sn-glycerol. Acyl-CoA + 1-Acylglycerol <=> CoA + 1,2-Diacyl-sn-glycerol (R03755, EC 2.3.1.22). Catalysed by 2-acylglycerol O-acyltransferase 1: MOGAT1 (308433052).
* Digalactosyl-diacylglycerol => 1,2-Diacyl-3-beta-D-galactosyl-sn-glycerol. Digalactosyl-diacylglycerol + H2O <=> 1,2-Diacyl-3-beta-D-galactosyl-sn-glycerol + D-Galactose (R04470, EC 3.2.1.22). Catalysed by alpha-galactosidase: GLA (308415423).
* 1-Acylglycerol => 1,2-Diacyl-sn-glycerol. 2,3-Dehydroacyl-CoA + 1-Acylglycerol <=> CoA + 1,2-Diacyl-sn-glycerol (R03756, EC 2.3.1.22). Catalysed by 2-acylglycerol O-acyltransferase 1: MOGAT1.
* Glycerone => Glycerone phosphate. ATP + Glycerone <=> ADP + Glycerone phosphate (R01011, EC 2.7.1.29). Catalysed by triose/dihydroxyacetone kinase / FAD-AMP lyase (cyclizing): TKFC (308416364).
* D-Glyceraldehyde <=> D-Glycerate. D-Glyceraldehyde + NAD+ + H2O <=> D-Glycerate + NADH + H+ (R01752, EC 1.2.1.3). Catalysed by aldehyde dehydrogenase family 9 member A1: ALDH9A1 (308425555).
* Glycerol <=> D-Glyceraldehyde. Glycerol + NADP+ <=> D-Glyceraldehyde + NADPH + H+ (R01041, EC 1.1.1.2). Catalysed by alcohol dehydrogenase (NADP+): LOC308413601 (308413601), AKR1A1 (308424534).

## Modules complete in this genome
* Acylglycerol degradation (M00098)
